# Endocrine resistance - Neomonachus schauinslandi (Hawaiian monk seal)
KEGG pathway nsu01522
Organism: Neomonachus schauinslandi (Hawaiian monk seal) (Eukaryotes > Animals > Mammals > Carnivora)
The steps and any description are KEGG's general ones. This genome's genes are matched to them by orthology.
Class: Human Diseases > Drug resistance: antineoplastic

Endocrine therapy is a key treatment strategy to control or eradicate hormone-responsive breast cancer. The most commonly used endocrine therapy agents are selective estrogen receptor modulators (SERMs, e.g. tamoxifen), estrogen synthesis inhibitors (e.g. aromatase inhibitors (AIs) such as anastrozole, letrozole, and exemestane), and selective estrogen receptor down-regulators (SERDs, e.g. fulvestrant). However, resistance to these agents has become a major clinical obstacle. Mechanisms of endocrine resistance include loss of ER-alpha expression, altered expression of coactivators or coregulators that play a critical role in ER-mediated gene transcription, ligand-independent growth factor signaling cascades that activate kinases and ER-phosphorylation, altered availability of active tamoxifen metabolites regulated by drug-metabolizing enzymes, such as CYP2D6, and deregulation of the cell cycle and apoptotic machinery.

[Interactions and regulation (reference wiring, genes placed by orthology)]
Key: -> activation, -| inhibition, => induced expression, =| repressed expression, --- binding, -+- dissociation, ..> indirect effect, -/- lost interaction, ... state change.
Endoxifen -| ESR1/ESR2/110583746 [ESR1]
Fulvestrant (JAN/USP/INN) -| ESR1/ESR2/110583746 [ESR1]
Estradiol-17beta -/- ESR1/ESR2/110583746 [ESR1]
ESR1/ESR2/110583746 [ESR1] --- NCOA3 group (NCOA3, MED1, CARM1, 110584335 [CARM1])
Estradiol-17beta -> GPER1
GPER1 -> 110569839 [GNAS]/110569914 [GNAS]
110569839 [GNAS]/110569914 [GNAS] -> SRC; ADCY1 group (ADCY1, ADCY2, ADCY3, ADCY4, ADCY5, ADCY6, ADCY7, ADCY8, ADCY9)
SRC -> MMP2/MMP9
MMP2/MMP9 -> HBEGF
HBEGF -> HBEGF
HBEGF -> EGFR
EGFR -> SHC1 group (SHC1, SHC2, SHC3, SHC4); PIK3CB group (PIK3CB, PIK3CD, PIK3CA, PIK3R2, PIK3R1, 110575009 [PIK3R1_2_3])
SHC1 group -> GRB2
GRB2 -> SOS1/SOS2
SOS1/SOS2 -> HRAS group (HRAS, KRAS, NRAS, 123323805 [HRAS])
HRAS group -> ARAF/BRAF/RAF1
ARAF/BRAF/RAF1 -> MAP2K1/MAP2K2 (phosphorylation)
MAP2K1/MAP2K2 -> MAPK1/MAPK3 (phosphorylation)
MAPK1/MAPK3 -> JUN; FOS (phosphorylation)
PIK3CB group -> AKT1/AKT3/AKT2 (indirect effect)
AKT1/AKT3/AKT2 -> MTOR (indirect effect)
MTOR -> RPS6KB2/RPS6KB1
RPS6KB2/RPS6KB1 -> NCOA3 group; ESR1/ESR2/110583746 [ESR1]; FOS/JUN/SP1 (phosphorylation)
NCOA3 group --- FOS/JUN/SP1
ADCY1 group -> 3',5'-Cyclic AMP
3',5'-Cyclic AMP -> PRKACB/PRKACA
PRKACB/PRKACA -| ARAF/BRAF/RAF1 (phosphorylation)
PRKACB/PRKACA -> ESR1/ESR2/110583746 [ESR1]; NCOA3 group; FOS/JUN/SP1; RPS6KB2/RPS6KB1 (phosphorylation)
ESR1/ESR2/110583746 [ESR1] --- NCOR1
IGF1 -> IGF1R
IGF1R -> SHC1 group; PIK3CB group
GPER1 --- PTK2; SRC
PTK2 --- SRC
PTK2 -> PIK3CB group
Tamoxifen (INN) -> GPER1
ERBB2 -> SHC1 group; PIK3CB group
NCOA3 group --- SRC
SRC -> ESR1/ESR2/110583746 [ESR1]; NCOA3 group; FOS/JUN/SP1 (phosphorylation)
MAPK13 group (MAPK13, MAPK14, MAPK12, MAPK11) -> ESR1/ESR2/110583746 [ESR1]; NCOA3 group; FOS/JUN/SP1 (phosphorylation)
JAG1/JAG2 -> NOTCH1 group (NOTCH1, NOTCH2, NOTCH3, NOTCH4)
BCL2 -| BAX; BAD; BIK
MAPK9/MAPK8/MAPK10 -> ESR1/ESR2/110583746 [ESR1]; NCOA3 group; FOS/JUN/SP1 (phosphorylation)
MDM2 -| TP53
TP53 -> 110572649 [CDKN2A]; CDKN2C; CDKN1A; CDKN1B
CDKN1A -| CDK4
CDK4 -| RB1
RB1 -| E2F1/E2F2/E2F3
110572649 [CDKN2A] -| CDK4
CDKN1B -| CDK4
CDKN2C -| CDK4
CCND1 -> CDK4
DLL1/DLL4/DLL3 -> NOTCH1 group

[Genes]
PIK3CB (110570825): phosphatidylinositol 4,5-bisphosphate 3-kinase catalytic subunit beta isoform [K00922; EC 2.7.1.153]
PIK3CD (110575119): phosphatidylinositol 4,5-bisphosphate 3-kinase catalytic subunit delta isoform isoform X1 [K00922; EC 2.7.1.153]
PIK3CA (110582352): phosphatidylinositol 4,5-bisphosphate 3-kinase catalytic subunit alpha isoform [K00922; EC 2.7.1.153]
MMP2 (110593361): 72 kDa type IV collagenase [K01398; EC 3.4.24.24]
MMP9 (110579532): matrix metalloproteinase-9 isoform X1 [K01403; EC 3.4.24.35]
CDK4 (110577858): cyclin-dependent kinase 4 [K02089; EC 2.7.11.22]
BAD (110575945): bcl2-associated agonist of cell death isoform X1 [K02158]
BAX (110572854): apoptosis regulator BAX isoform X3 [K02159]
BCL2 (110577152): apoptosis regulator Bcl-2 isoform X1 [K02161]
NOTCH1 (110581307): neurogenic locus notch homolog protein 1 isoform X1 [K02599]
PIK3R2 (110574558): phosphatidylinositol 3-kinase regulatory subunit beta isoform X1 [K02649]
110575009: phosphoinositide-3-kinase regulatory subunit alpha/beta/delta [K02649]
PIK3R1 (110591287): phosphatidylinositol 3-kinase regulatory subunit alpha isoform X1 [K02649]
HRAS (110582206): GTPase HRas isoform X1 [K02833]
123323805: GTPase HRas-like [K02833]
SOS1 (110587156): son of sevenless homolog 1 isoform X1 [K03099]
SOS2 (110590530): son of sevenless homolog 2 isoform X1 [K03099]
GPER1 (110572007): G-protein coupled estrogen receptor 1 [K04246]
PRKACB (110580659): cAMP-dependent protein kinase catalytic subunit beta [K04345; EC 2.7.11.11]
PRKACA (110594123): cAMP-dependent protein kinase catalytic subunit alpha isoform X1 [K04345; EC 2.7.11.11]
EGFR (110592687): epidermal growth factor receptor isoform X1 [K04361; EC 2.7.10.1]
GRB2 (110572604): growth factor receptor-bound protein 2 [K04364]
BRAF (110582758): serine/threonine-protein kinase B-raf isoform X1 [K04365; EC 2.7.11.1]
RAF1 (110584928): RAF proto-oncogene serine/threonine-protein kinase isoform X2 [K04366; EC 2.7.11.1]
MAP2K1 (110584045): dual specificity mitogen-activated protein kinase kinase 1 [K04368; EC 2.7.12.2]
MAP2K2 (110593734): dual specificity mitogen-activated protein kinase kinase 2 [K04369; EC 2.7.12.2]
MAPK1 (110578336): mitogen-activated protein kinase 1 isoform X1 [K04371; EC 2.7.11.24]
MAPK3 (110589825): mitogen-activated protein kinase 3 [K04371; EC 2.7.11.24]
FOS (110571456): proto-oncogene c-Fos [K04379]
MAPK9 (110580283): LOW QUALITY PROTEIN: mitogen-activated protein kinase 9 [K04440; EC 2.7.11.24]
MAPK8 (110589690): mitogen-activated protein kinase 8 isoform X1 [K04440; EC 2.7.11.24]
MAPK10 (110591392): mitogen-activated protein kinase 10 isoform X1 [K04440; EC 2.7.11.24]
MAPK13 (110575614): mitogen-activated protein kinase 13 isoform X1 [K04441; EC 2.7.11.24]
MAPK14 (110575674): mitogen-activated protein kinase 14 isoform X1 [K04441; EC 2.7.11.24]
MAPK12 (110578302): mitogen-activated protein kinase 12 isoform X1 [K04441; EC 2.7.11.24]
MAPK11 (110578303): mitogen-activated protein kinase 11 isoform X1 [K04441; EC 2.7.11.24]
JUN (110575086): transcription factor AP-1 isoform X1 [K04448]
TP53 (110584444): cellular tumor antigen p53 [K04451]
AKT1 (110571694): RAC-alpha serine/threonine-protein kinase [K04456; EC 2.7.11.1]
AKT3 (110574156): RAC-gamma serine/threonine-protein kinase [K04456; EC 2.7.11.1]
AKT2 (110590250): RAC-beta serine/threonine-protein kinase [K04456; EC 2.7.11.1]
CCND1 (110576391): G1/S-specific cyclin-D1 [K04503]
110569839: neuroendocrine secretory protein 55 [K04632]
110569914: guanine nucleotide-binding protein G(s) subunit alpha isoforms XLas isoform X1 [K04632]
NCOR1 (110584532): nuclear receptor corepressor 1 isoform X1 [K04650]
SP1 (110577393): transcription factor Sp1 [K04684]
RPS6KB2 (110576039): ribosomal protein S6 kinase beta-2 isoform X2 [K04688; EC 2.7.11.1]
RPS6KB1 (110592787): ribosomal protein S6 kinase beta-1 isoform X1 [K04688; EC 2.7.11.1]
ERBB2 (110593180): receptor tyrosine-protein kinase erbB-2 isoform X5 [K05083; EC 2.7.10.1]
IGF1R (110572370): insulin-like growth factor 1 receptor [K05087; EC 2.7.10.1]
IGF1 (110578055): insulin-like growth factor I isoform X1 [K05459]
ABCB11 (110591807): bile salt export pump isoform X1 [K05664]
SRC (110579592): proto-oncogene tyrosine-protein kinase Src [K05704; EC 2.7.10.2]
PTK2 (110579255): focal adhesion kinase 1 isoform X6 [K05725; EC 2.7.10.2]
110584335: histone-arginine methyltransferase CARM1-like [K05931; EC 2.1.1.319]
CARM1 (110594026): histone-arginine methyltransferase CARM1 [K05931; EC 2.1.1.319]
DLL1 (110583294): delta-like protein 1 [K06051]
DLL4 (110585326): delta-like protein 4 [K06051]
DLL3 (110590204): LOW QUALITY PROTEIN: delta-like protein 3 [K06051]
JAG1 (110579527): protein jagged-1 [K06052]
SHC1 (110573574): SHC-transforming protein 1 isoform X1 [K06279]
RB1 (110579773): retinoblastoma-associated protein [K06618]
E2F3 (110586656): transcription factor E2F3 isoform X1 [K06620]
110572649: cyclin-dependent kinase inhibitor 2A-like [K06621]
CDKN2C (110575042): cyclin-dependent kinase 4 inhibitor C [K06622]
CDKN1B (110580846): cyclin-dependent kinase inhibitor 1B [K06624]
CDKN1A (110575681): cyclin-dependent kinase inhibitor 1 isoform X2 [K06625]
MDM2 (110570608): E3 ubiquitin-protein ligase Mdm2 [K06643; EC 2.3.2.27]
MTOR (110575132): serine/threonine-protein kinase mTOR isoform X1 [K07203; EC 2.7.11.1]
KRAS (110580861): GTPase KRas isoform X1 [K07827]
NRAS (110580342): GTPase NRas [K07828]
ADCY1 (110592662): adenylate cyclase type 1 [K08041; EC 4.6.1.1]
ADCY2 (110591563): adenylate cyclase type 2 [K08042; EC 4.6.1.1]
ADCY3 (110587205): adenylate cyclase type 3 isoform X1 [K08043; EC 4.6.1.1]
ADCY4 (110585498): adenylate cyclase type 4 [K08044; EC 4.6.1.1]
ADCY5 (110582647): adenylate cyclase type 5 [K08045; EC 4.6.1.1]
ADCY6 (110593651): adenylate cyclase type 6 [K08046; EC 4.6.1.1]
ADCY7 (110593510): adenylate cyclase type 7 [K08047; EC 4.6.1.1]
ADCY8 (110578940): adenylate cyclase type 8 [K08048; EC 4.6.1.1]
ADCY9 (110588085): adenylate cyclase type 9 [K08049; EC 4.6.1.1]
HBEGF (110591023): heparin-binding EGF-like growth factor [K08523]
ESR1 (110583291): estrogen receptor isoform X1 [K08550]
110583746: LOW QUALITY PROTEIN: estrogen receptor-like [K08550]
ESR2 (110590633): estrogen receptor beta isoform X1 [K08551]
ARAF (110571460): serine/threonine-protein kinase A-Raf isoform X1 [K08845; EC 2.7.11.1]
E2F2 (110574749): transcription factor E2F2 [K09389]
NCOA3 (110579600): nuclear receptor coactivator 3 isoform X1 [K11256; EC 2.3.1.48]
MED1 (110592806): mediator of RNA polymerase II transcription subunit 1 [K15144]
SHC2 (110594105): SHC-transforming protein 2 [K17447]
SHC3 (110584374): SHC-transforming protein 3 [K17448]
SHC4 (110584023): SHC-transforming protein 4 [K17449]
E2F1 (110579642): LOW QUALITY PROTEIN: transcription factor E2F1 [K17454]
BIK (110578230): Bcl-2-interacting killer [K18452]
NOTCH2 (110580481): neurogenic locus notch homolog protein 2 isoform X2 [K20994]
NOTCH3 (110574576): neurogenic locus notch homolog protein 3 isoform X1 [K20995]
NOTCH4 (110586746): LOW QUALITY PROTEIN: neurogenic locus notch homolog protein 4 [K20996]
JAG2 (110571772): protein jagged-2 [K21635]
